MapMan bin: Vesicle trafficking > post-Golgi trafficking > clathrin coated vesicle (CCV) machinery > AP-1 trans-Golgi network cargo adaptor complex > large subunit beta (AP1/2B)
Species: Glycine max
Database: MapMan bin assignment (PLAZA 5.0)
Identifier: 22.3.1.2.2
Parent bin: Vesicle trafficking > post-Golgi trafficking > clathrin coated vesicle (CCV) machinery > AP-1 trans-Golgi network cargo adaptor complex

Genes assigned to this bin (3):
- LOC100777522 (beta-adaptin-like protein C)
- LOC100784577 (beta-adaptin-like protein C)
- LOC100807007 (beta-adaptin-like protein C)
